Beta-alanine biosynthesis in Cinclus mexicanus

Class: Amino-acid biosynthesis. Proteins placed by automatic annotation (unreviewed entries).

Member: dihydropyrimidine dehydrogenase (NADP(+)) (EC 1.3.1.2). Genes: Dpyd (CINMEX_R04097, A0A7L2JI98)
  5,6-dihydrouracil + NADP(+) = uracil + NADPH + H(+) [RHEA:18093]
  5,6-dihydrothymine + NADP(+) = thymine + NADPH + H(+) [RHEA:58284]
